MapMan bin: Carbohydrate metabolism > nucleotide sugar biosynthesis > UDP-L-arabinose biosynthesis > salvage biosynthesis > L-arabinose kinase
Species: Actinidia chinensis
Database: MapMan bin assignment (PLAZA 5.0)
Identifier: 3.13.7.2.1
Parent bin: Carbohydrate metabolism > nucleotide sugar biosynthesis > UDP-L-arabinose biosynthesis > salvage biosynthesis

Genes assigned to this bin (2):
- Actinidia03340
- Actinidia25741
